Organism: Solanum tuberosum
Source: MapMan bin assignment (Mercator4 v7, UniTato)

Genes assigned to this bin (1):
- Soltu.DM.10G012330

MapMan bin: Cell division > plastid division > contractile complex > ARC5 dynamin-like protein activity > dynamin-like protein *(ARC5)
Identifier: 12.5.1.3.1
Parent bin: Cell division > plastid division > contractile complex > ARC5 dynamin-like protein activity
